Purine nucleoside salvage in Desulforhopalus singaporensis

Class: Purine metabolism. Proteins placed by automatic annotation (unreviewed entries).

Member: purine-nucleoside phosphorylase (EC 2.4.2.1). Genes: SAMN05660330_03201 (A0A1H0TQ80)
  a purine D-ribonucleoside + phosphate = a purine nucleobase + alpha-D-ribose 1-phosphate [RHEA:19805]
